# Borreliella mayonii MN14-1420

Carbohydrate-active enzymes of this genome, by CAZy family (locus or protein name [GenBank protein]).
Taxonomy ID: 1674146
Lineage: cellular organisms; Bacteria; Pseudomonadati; Spirochaetota; Spirochaetia; Spirochaetales; Borreliaceae; Borreliella
Glycoside Hydrolases (GH) in 7 proteins; GlycosylTransferases (GT) in 6 proteins; Carbohydrate Esterases (CE) in 1 proteins; Carbohydrate-Binding Modules (CBM) in 3 proteins

GH3 (2): Bmayo_03110 [APS99901.1]; Bmayo_00015 [APS99375.1]
GH23 (1): Bmayo_01290 [APT00117.1]
GH63 (1): Bmayo_01870 [APS99700.1]
GH77 (1): Bmayo_00810 [APS99518.1]
GH170 (1): Bmayo_06215 [APT00168.1]
GHnc (1): Bmayo_02635 [APS99825.1]
GT2 (1): Bmayo_02855 [APS99862.1]
GT4 (1): Bmayo_02255 [APS99761.1]
GT28 (1): Bmayo_03865 [APT00029.1]
GT51 (1): Bmayo_03690 [APS99998.1]
GT119 (2): Bmayo_03625 [APS99986.1]; Bmayo_01505 [APS99634.1]
CE9 (1): Bmayo_00740 [APS99506.1]
CBM50 (1): Bmayo_03840 [APT00024.1]
CBM50+CBM50 (1): Bmayo_01305 [APS99598.1]
CBM50+CBM50+CBM50+CBM50+CBM50 (1): Bmayo_03140 [APS99906.1]